Nucleocytoplasmic transport - Tribolium castaneum (red flour beetle)
KEGG pathway tca03013
Organism: Tribolium castaneum (red flour beetle) (Eukaryotes > Animals > Insects > Coleoptera)
Derived from the reference map by orthology, which does not show that the pathway is active here.
Class: Genetic Information Processing > Translation

The exchange of molecules between the nucleus and cytoplasm is mediated through nuclear pore complexes (NPCs) embedded in the nuclear envelope. The NPC is composed of highly conserved, distinct structural modules: the inner pore ring, the cytoplasmic and nuclear rings as well as the cytoplasmic filaments and the nuclear basket. Nuclear transport receptors (e.g. importins and exportins) mediate translocation of cargos through the NPC. Cargo proteins harbouring a nuclear export signal (NES) bind to exportins and Ran-GTP to form an export complex in the nucleoplasm. Nuclear export of bulk mRNA is provided by the non-karyopherin transport proteins TAP-p15 in a Ran-GTP-independent manner. Several EJC factors are known to function in mRNA export.

Genes
658353: aladin [K14320]
664038: nucleoporin-like protein 2 [K14321]
Gle1 (663768): nucleoporin GLE1 [K18723]
Dbp80 (662733): DEAD-box helicase Dbp80 [K18655; EC 5.6.2.7]
Rae1 (664096): RAE1 RNA export 1 homolog [K14298]
Nup98-96 (656762): nuclear pore complex protein Nup98-Nup96 [K14297]
Nup214 (654990): nuclear pore complex protein Nup214 [K14317]
mbo (100141871): nuclear pore complex protein Nup88 [K14318]
655426: E3 SUMO-protein ligase RanBP2 [K12172; EC 2.3.2.-]
RanGAP (659231): ran GTPase-activating protein 1 [K14319]
lwr (656284): lesswright [K10577]
Sumo (659377): small ubiquitin-related modifier 3 [K12160]
Nup160 (656625): nuclear pore complex protein Nup160 homolog [K14303]
Nup75 (660845): nuclear pore complex protein Nup85 [K14304]
Sec13 (657583): protein SEC13 homolog [K14004]
Nup107 (657989): nuclear pore complex protein Nup107 [K14301]
Nup133 (664452): nuclear pore complex protein Nup133 [K14300]
Nup44A (661803): nucleoporin SEH1 [K14299]
Nup43 (656380): nucleoporin Nup43 [K14305]
Nup37 (100141734): nucleoporin Nup37 [K14302]
Elys (661465): protein ELYS [K25129]
661690: nuclear pore glycoprotein p62 [K14306]
Nup58 (659579): probable nucleoporin Nup58 [K14307]
Nup54 (658410): probable nucleoporin Nup54 [K14308]
Nup205 (662841): nuclear pore complex protein Nup205 [K14310]
Nup188 (655828): uncharacterized LOC655828 [K14311]
Nup154 (657709): nuclear pore complex protein Nup155 [K14312]
661634: nuclear pore complex protein Nup93 [K14309]
Nup35 (660711): nucleoporin NUP53 [K14313]
Ndc1 (100141863): nucleoporin NDC1 [K14315]
Gp210 (658596): nuclear pore membrane glycoprotein 210 [K14314]
659014: hypothetical protein [K14316]
Kr-h2 (659239): Krueppel homolog 2 [K20724]
Mgtor (655393): nucleoprotein TPR [K09291]
Nup50 (664102): nuclear pore complex protein Nup50 [K14295]
Nup153 (660867): nuclear pore complex protein Nup153 [K14296]
Pen (664187): importin subunit alpha-5 [K15043]
Kap-alpha3 (103313158): importin subunit alpha-4 [K23583]
Kap-alpha1 (656915): importin subunit alpha-7 [K15042]
Fs(2)Ket (662047): importin subunit beta-1 [K14293]
Tnpo (654903): transportin-1 [K18752]
Tnpo-SR (658786): transportin-3 [K15436]
100141715: importin-4 [K20221]
Karybeta3 (655773): importin-5 [K20222]
msk (659445): importin-7 [K20223]
103314871: uncharacterized LOC103314871 [K20224]
cdm (659119): importin-13 [K25202]
Snup (663967): snurportin-1 [K13151]
emb (662656): exportin-1 [K14290]
Cse1 (656394): exportin-2 [K18423]
655404: exportin-4 [K25203]
Ranbp21 (663564): exportin-5 [K14289]
ebo (103313982): exportin-6 [K25204]
Ranbp16 (655656): exportin-7 [K18460]
Ran (657695): GTP-binding nuclear protein Ran [K07936]
658093: elongation factor 1-alpha [K03231]
Efa1 (655495): elongation factor 1-alpha [K03231]
Phax (664480): phosphorylated adapter RNA export protein [K14291]
Cbp80 (661829): nuclear cap-binding protein subunit 1 [K12882]
Cbp20 (663946): nuclear cap-binding protein subunit 2 [K12883]
Nmd3 (655503): 60S ribosomal export protein NMD3 [K07562]
tsu (656135): tsunagi [K12876]
mago (656056): mago nashi [K12877]
btz (664590): barentsz [K14323]
664411: eukaryotic initiation factor 4A-III [K13025; EC 5.6.2.7]
Acn (658123): apoptotic chromatin condensation inducer [K12875]
Bin1 (662665): histone deacetylase complex subunit SAP18 [K14324]
RnpS1 (663923): RNA-binding protein with serine-rich domain 1 [K14325]
Pnn (664381): pinin [K13114]
Ref1 (660256): THO complex subunit 4 [K12881]
662109: regulator of nonsense transcripts 1 homolog [K14326; EC 5.6.2.5, 5.6.2.3]
Upf2 (658027): regulator of nonsense transcripts 2 [K14327]
Upf3 (663859): regulator of nonsense transcripts 3A [K14328]
103312682: nuclear RNA export factor 2 [K14284]
103312683: nuclear RNA export factor 1 [K14284]
656618: nuclear RNA export factor 1 [K14284]
Nxt1 (657794): NTF2-related export protein [K14285]
Hel25E (662877): ATP-dependent RNA helicase WM6 [K12812; EC 5.6.2.7]
Srrm1 (100142567): serine/arginine repetitive matrix protein 1 [K13171]
Pym (663159): partner of Y14 and mago [K14294]
Hpr1 (658815): THO complex subunit 1 [K12878]
tho2 (663288): THO complex subunit 2 [K12879]
thoc5 (661609): THO complex subunit 5 homolog [K13174]
thoc6 (662625): THO complex subunit 6 [K13175]
thoc7 (660524): THO complex subunit 7 homolog [K13176]
tex (656215): THO complex subunit 3 [K12880]

Related pathways
mRNA surveillance pathway
